Acetyl-CoA biosynthesis in Pseudomonas orientalis

Class: Metabolic intermediate biosynthesis. Proteins placed by automatic annotation (unreviewed entries).

Sub-pathway: acetyl-CoA from acetate
Step 2 of 2: phosphate acetyltransferase (EC 2.3.1.8). Genes: SAMN04490197_4572 (A0A1H2HAI1)
  acetyl-CoA + phosphate = acetyl phosphate + CoA [RHEA:19521]
